Pathway: Glycerophospholipid metabolism - Stenotrophomonas maltophilia K279a
KEGG pathway sml00564
Organism: Stenotrophomonas maltophilia K279a (Prokaryotes > Bacteria > other Gammaproteobacteria > Stenotrophomonas)
Genes are placed on KEGG's reference pathway by orthology. The organism may not use every step.
Class: Metabolism > Lipid metabolism

[Phosphatidylethanolamine (PE) biosynthesis, PA => PS => PE (module M00093, complete in this genome)]
1) Phosphatidate => CDP-diacylglycerol. CTP + Phosphatidate <=> Diphosphate + CDP-diacylglycerol (R01799, EC 2.7.7.41). Catalysed by phosphatidate cytidylyltransferase: cdsA (Smlt1501), Smlt4247.
2) CDP-diacylglycerol => Phosphatidylserine. CDP-diacylglycerol + L-Serine <=> CMP + Phosphatidylserine (R01800, EC 2.7.8.8). Catalysed by CDP-diacylglycerol---serine O-phosphatidyltransferase: Smlt2966, Smlt0669.
3) Phosphatidylserine => Phosphatidylethanolamine. Phosphatidylserine <=> Phosphatidylethanolamine + CO2 (R02055, EC 4.1.1.65). Catalysed by phosphatidylserine decarboxylase: psd (Smlt3432).

[Further reactions]
* 1,2-Diacyl-sn-glycerol => Phosphatidate. ATP + 1,2-Diacyl-sn-glycerol <=> ADP + Phosphatidate (R02240, EC 2.7.1.107). Catalysed by diacylglycerol kinase (ATP): dgk (Smlt2803), dgkA (Smlt0804).
* Phosphatidylcholine => Choline phosphate + 1,2-Diacyl-sn-glycerol. Phosphatidylcholine + H2O <=> 1,2-Diacyl-sn-glycerol + Choline phosphate (R01312, EC 3.1.4.3). Catalysed by phospholipase C: plcN1 (Smlt1755).
* Phosphatidylcholine => 1-Acyl-sn-glycero-3-phosphocholine. Phosphatidylcholine + H2O <=> 1-Acyl-sn-glycero-3-phosphocholine + Fatty acid (R01315, EC 3.1.1.4). Catalysed by phospholipase A1/A2: Smlt3218.
* Phosphatidylcholine => 2-Acyl-sn-glycero-3-phosphocholine. Phosphatidylcholine + H2O <=> 2-Acyl-sn-glycero-3-phosphocholine + Fatty acid (R01316, EC 3.1.1.32). Catalysed by phospholipase A1/A2: Smlt3218.
* sn-Glycero-3-phosphocholine => sn-Glycerol 3-phosphate + Choline. sn-Glycero-3-phosphocholine + H2O <=> Choline + sn-Glycerol 3-phosphate (R01030, EC 3.1.4.46). Catalysed by glycerophosphoryl diester phosphodiesterase: Smlt4690.
* sn-Glycerol 3-phosphate <=> Glycerone phosphate. sn-Glycerol 3-phosphate + NAD+ <=> Glycerone phosphate + NADH + H+ (R00842, EC 1.1.1.94). Catalysed by glycerol-3-phosphate dehydrogenase (NAD(P)+): gpsA (Smlt0172).
* sn-Glycerol 3-phosphate <=> Glycerone phosphate. sn-Glycerol 3-phosphate + NADP+ <=> Glycerone phosphate + NADPH + H+ (R00844, EC 1.1.1.94). Catalysed by glycerol-3-phosphate dehydrogenase (NAD(P)+): gpsA.
* sn-Glycerol 3-phosphate <=> Glycerone phosphate. sn-Glycerol 3-phosphate + FAD <=> Glycerone phosphate + FADH2 (R00848, EC 1.1.5.3). Catalysed by glycerol-3-phosphate dehydrogenase: glpD (Smlt4124).
* sn-Glycerol 3-phosphate => 1-Acyl-sn-glycerol 3-phosphate. sn-Glycerol 3-phosphate + Acyl-CoA <=> 1-Acyl-sn-glycerol 3-phosphate + CoA (R00851, EC 2.3.1.15). Catalysed by glycerol-3-phosphate O-acyltransferase: plsB (Smlt0102).
* Phosphatidylserine => 2-Acyl-sn-glycero-3-phosphoserine. Phosphatidylserine + H2O <=> 2-Acyl-sn-glycero-3-phosphoserine + Fatty acid (R04034, EC 3.1.1.32). Catalysed by phospholipase A1/A2: Smlt3218.
* Phosphatidylethanolamine => Ethanolamine phosphate + 1,2-Diacyl-sn-glycerol. Phosphatidylethanolamine + H2O <=> 1,2-Diacyl-sn-glycerol + Ethanolamine phosphate (R02052, EC 3.1.4.3). Catalysed by phospholipase C: plcN1.
* Phosphatidylethanolamine => 1-Acyl-sn-glycero-3-phosphoethanolamine. Phosphatidylethanolamine + H2O <=> 1-Acyl-sn-glycero-3-phosphoethanolamine + Fatty acid (R02053, EC 3.1.1.4). Catalysed by phospholipase A1/A2: Smlt3218.
* sn-Glycero-3-phosphoethanolamine => Ethanolamine + sn-Glycerol 3-phosphate. sn-Glycero-3-phosphoethanolamine + H2O <=> Ethanolamine + sn-Glycerol 3-phosphate (R01470, EC 3.1.4.46). Catalysed by glycerophosphoryl diester phosphodiesterase: Smlt4690.
* Phosphatidylethanolamine => 2-Acyl-sn-glycero-3-phosphoethanolamine. Phosphatidylethanolamine + H2O <=> 2-Acyl-sn-glycero-3-phosphoethanolamine + Fatty acid (R02054, EC 3.1.1.32). Catalysed by phospholipase A1/A2: Smlt3218.
* CDP-diacylglycerol => Phosphatidate. CDP-diacylglycerol + H2O <=> CMP + Phosphatidate (R01797, EC 3.6.1.26). Catalysed by CDP-diacylglycerol pyrophosphatase: Smlt2903.
* CDP-diacylglycerol => Phosphatidylglycerophosphate. CDP-diacylglycerol + sn-Glycerol 3-phosphate <=> CMP + Phosphatidylglycerophosphate (R01801, EC 2.7.8.5). Catalysed by CDP-diacylglycerol---glycerol-3-phosphate 3-phosphatidyltransferase: pgsA (Smlt1646).
* Phosphatidylglycerophosphate => Phosphatidylglycerol. Phosphatidylglycerophosphate + H2O <=> Phosphatidylglycerol + Orthophosphate (R02029, EC 3.1.3.27). Catalysed by phosphatidylglycerophosphatase C: Smlt4308.
* Phosphatidylglycerol => 1,2-Diacyl-sn-glycerol + 1,2-Diacyl-sn-glycerol. Phosphatidylglycerol + H2O <=> 1,2-Diacyl-sn-glycerol + sn-Glycerol 3-phosphate (R02027, EC 3.1.4.3). Catalysed by phospholipase C: plcN1.
* Phosphatidylglycerol => Cardiolipin. 2 Phosphatidylglycerol <=> Cardiolipin + Glycerol (R07390, EC 2.7.8.-). Catalysed by cardiolipin synthase A/B: cls (Smlt0013), cls (Smlt4597).
* Phosphatidylglycerol => Cardiolipin. Phosphatidylglycerol + Phosphatidylethanolamine <=> Cardiolipin + Ethanolamine (R11062, EC 2.7.8.-). Catalysed by cardiolipin synthase C: Smlt3521.

[Modules complete in this genome]
* Phosphatidylethanolamine (PE) biosynthesis, PA => PS => PE (M00093)
